L-histidine degradation into L-glutamate in Sneathiella chungangensis

Class: Amino-acid degradation. Proteins placed by automatic annotation (unreviewed entries).

Sub-pathway: N-formimidoyl-L-glutamate from L-histidine
Step 1 of 3: histidine ammonia-lyase (EC 4.3.1.3). Genes: hutH (GQF03_08620, A0A845ME99)
  L-histidine = trans-urocanate + NH4(+) [RHEA:21232]
Step 2 of 3: urocanate hydratase (EC 4.2.1.49). Genes: hutU (GQF03_08610, A0A845MFG6)
  4-imidazolone-5-propanoate = trans-urocanate + H2O [RHEA:13101]
Step 3 of 3: imidazolonepropionase (EC 3.5.2.7). Genes: hutI (GQF03_08625, A0A845MH98)
  4-imidazolone-5-propanoate + H2O = N-formimidoyl-L-glutamate [RHEA:23660]
